# Predicted complex PGM1-VCL
Organism: Homo sapiens
Complex Portal accession: CPX-17915

Components:
1. VCL (Vinculin, UniProt P18206)
2. PGM1 (Phosphoglucomutase-1, UniProt P36871)

hu.MAP: huMAP3_14275.1
Evidence: machine learning method evidence used in automatic assertion (ECO:0008004)